Phospholipid biosynthesis in Diaphorobacter nitroreducens SL-205

Genome GCF_002214645.1 (Betaproteobacteria); 6 of 8 orthologous groups present.

- PlsC, 1-acyl-sn-glycerol-3-phosphate acyltransferase (COG0204; EC 2.3.1.51): BA022_RS12515 (WP_088887697.1, 249 aa), BA022_RS16975 (WP_088888235.1, 650 aa), BA022_RS18265 (WP_011806665.1, 246 aa)
  a 1-acyl-sn-glycero-3-phosphate + an acyl-CoA = a 1,2-diacyl-sn-glycero-3-phosphate + CoA
- CdsA, CDP-diglyceride synthetase (COG0575; EC 2.7.7.41): BA022_RS07845 (WP_015912866.1, 284 aa)
  a 1,2-diacyl-sn-glycero-3-phosphate + CTP + H(+) = a CDP-1,2-diacyl-sn-glycerol + diphosphate
- Cls, Phosphatidylserine/phosphatidylglycerophosphate/cardiolipin synthase (COG1502; EC 2.7.8.8): BA022_RS01070 (WP_228403680.1, 556 aa), BA022_RS10945 (WP_088887514.1, 409 aa), BA022_RS17745 (WP_088888324.1, 405 aa), BA022_RS18290 (WP_047349738.1, 467 aa)
  a CDP-1,2-diacyl-sn-glycerol + L-serine = a 1,2-diacyl-sn-glycero-3-phospho-L-serine + CMP + H(+)
- Psd, Phosphatidylserine decarboxylase (COG0688; EC 4.1.1.65): BA022_RS03105 (WP_088886528.1, 283 aa)
  a 1,2-diacyl-sn-glycero-3-phospho-L-serine + H(+) = a 1,2-diacyl-sn-glycero-3-phosphoethanolamine + CO2
- PgsA, Phosphatidylglycerophosphate synthase (COG0558; EC 2.7.8.5): BA022_RS08045 (WP_015912838.1, 188 aa)
  a CDP-1,2-diacyl-sn-glycerol + sn-glycerol 3-phosphate = a 1,2-diacyl-sn-glycero-3-phospho-(1'-sn-glycero-3'-phosphate) + CMP + H(+)
- PgpA, Phosphatidylglycerophosphatase A (COG1267; EC 3.1.3.27): BA022_RS13510 (WP_047349336.1, 176 aa)
  a 1,2-diacyl-sn-glycero-3-phospho-(1'-sn-glycero-3'-phosphate) + H2O = a 1,2-diacyl-sn-glycero-3-phospho-(1'-sn-glycerol) + phosphate
Not found in this genome: PlsB (COG2937), PgpB (COG0671)
